L-phenylalanine biosynthesis in Rubrobacter marinus

Class: Amino-acid biosynthesis. Proteins placed by automatic annotation (unreviewed entries).

Sub-pathway: phenylpyruvate from prephenate
Step 1 of 1: prephenate dehydratase (EC 4.2.1.51); chorismate mutase (EC 5.4.99.5). Genes: pheA (GBA65_11910, A0A6G8Q2R8)
  prephenate + H(+) = 3-phenylpyruvate + CO2 + H2O [RHEA:21648]
  chorismate = prephenate [RHEA:13897]
